# Protein biosynthesis > organelle machinery > mitochondrial ribosome > small ribosomal subunit proteome > component mtRPS15

Organism: Sequoiadendron giganteum
Source: MapMan bin assignment (PLAZA 5.0)

Genes assigned to this bin (1):
- SEGI_32691

Identifier: 17.7.1.2.13
Parent bin: Protein biosynthesis > organelle machinery > mitochondrial ribosome > small ribosomal subunit proteome
